Organism: Mycobacterium cookii. Proteins placed by automatic annotation (unreviewed entries).

Member: glycerol-3-phosphate dehydrogenase [NAD(P)(+)] (EC 1.1.1.94); glycerol-3-phosphate dehydrogenase (NAD(+)) (EC 1.1.1.8). Genes: gpsA2 (MCOO_40180, A0A7I7L1L1), gpsA (MCOO_49510, A0A7I7L4R9)
  sn-glycerol 3-phosphate + NAD(+) = dihydroxyacetone phosphate + NADH + H(+) [RHEA:11092]
  sn-glycerol 3-phosphate + NADP(+) = dihydroxyacetone phosphate + NADPH + H(+) [RHEA:11096]

Pathway: glycerophospholipid metabolism (membrane lipid metabolism) in Mycobacterium cookii.
